Hydrolases: acting on acid anhydrides (EC 3.6) in the metabolic network rhea_BACTN of Bacteroides thetaiotaomicron (strain ATCC 29148 / DSM 2079 / JCM 5827 / CCUG 10774 / NCTC 10582 / VPI-5482 / E50)

- XTP/dITP diphosphatase: diphosphate + dIMP + H(+) <=> dITP + H2O [generic compartment 1]. Genes: BT_3128. EC 3.6.1.66
- phosphoribosyl-ATP diphosphatase: diphosphate + H(+) + 1-(5-phospho-beta-D-ribosyl)-5'-AMP <=> 1-(5-phospho-beta-D-ribosyl)-ATP + H2O [generic compartment 1]. Genes: BT_1377. EC 3.6.1.31
- ADP + H(+) + phosphate <=> ATP + H2O [generic compartment 1]. Genes: BT_3285. EC 3.6.4.13, 5.6.2.4, 3.6.4.12, 5.6.2.3
- elongation factor 4: GDP + H(+) + phosphate <=> GTP + H2O [generic compartment 1]. Genes: BT_0632. EC 3.6.5.n1
- XTP/dITP diphosphatase: XTP + H2O <=> XMP + diphosphate + H(+) [generic compartment 1]. Genes: BT_3128. EC 3.6.1.66
- nucleotide diphosphatase: UTP + H2O <=> diphosphate + UMP + H(+) [generic compartment 1]. Genes: BT_1676. EC 3.6.1.9
- XTP/dITP diphosphatase: IMP + diphosphate + H(+) <=> ITP + H2O [generic compartment 1]. Genes: BT_3128. EC 3.6.1.66
- undecaprenyl-diphosphate phosphatase: di-trans,octa-cis-undecaprenyl diphosphate + H2O <=> di-trans,octa-cis-undecaprenyl phosphate + H(+) + phosphate [generic compartment 1]. Genes: BT_3212. EC 3.6.1.27
- nucleotide diphosphatase: diphosphate + H(+) + dTMP <=> dTTP + H2O [generic compartment 1]. Genes: BT_1676. EC 3.6.1.9
- dUTP diphosphatase: diphosphate + H(+) + dUMP <=> dUTP + H2O [generic compartment 1]. Genes: BT_3461. EC 3.6.1.23
